Fatty acid biosynthesis in Microbacterium sp. No. 7
Subsystem of KBase model GCF_001314225.1, a genome-scale metabolic model of Microbacterium sp. No. 7. It holds 28 reactions and 65 genes.
The model file names no subsystems; reactions are grouped by the subsystem or pathway that their identifiers have in BiGG, VMH, KEGG or MetaCyc, so a group may be only a fragment of its pathway.

reaction | equation | compartment | EC | gene rule | PMID
Butyryl-[acyl-carrier protein]:malonyl-CoA C-acyltransferase(decarboxylating, oxoacyl- and enoyl-reducing and thioester-hydrolysing) | NADPH + 2 H+ + But-2-enoyl-[acyl-carrier protein] → NADP + Butyryl-ACP | cytosol | 1.3.1.10 | AOA12_RS09815 | -
butyryl-[acyl-carrier protein]:malonyl-[acyl-carrier-protein] C-acyltransferase (decarboxylating) | Butyryl-ACP + Malonyl-acyl-carrierprotein- → CO2 + 3-Oxohexanoyl-[acp] + ACP | cytosol | 2.3.1.179, 2.3.1.180, 2.3.1.41 | AOA12_RS18645 and AOA12_RS01450 and AOA12_RS11235 and AOA12_RS11245 | -
(3R)-3-Hydroxyhexanoyl-[acyl-carrier-protein]:NADP+ oxidoreductase | NADP + D-3-Hydroxyhexanoyl-[acp] ⇌ NADPH + 3-Oxohexanoyl-[acp] | cytosol | 1.1.1.100, 2.3.1.85, 2.3.1.86 | AOA12_RS19240 and AOA12_RS12820 and AOA12_RS18195 and AOA12_RS13225 and AOA12_RS20000 and AOA12_RS20050 and AOA12_RS18180 and AOA12_RS16065 and AOA12_RS14670 and AOA12_RS22060 and AOA12_RS20475 and AOA12_RS06545 and AOA12_RS20355 and AOA12_RS18760 and AOA12_RS02525 and AOA12_RS02800 and AOA12_RS08755 and AOA12_RS18980 and AOA12_RS02500 and AOA12_RS02375 and AOA12_RS12480 and AOA12_RS04850 and AOA12_RS11595 and AOA12_RS13245 and AOA12_RS04895 and AOA12_RS02475 and AOA12_RS04720 and AOA12_RS21105 and AOA12_RS19260 and AOA12_RS13240 and AOA12_RS04675 and AOA12_RS15100 and AOA12_RS02025 and AOA12_RS04665 and AOA12_RS04635 and AOA12_RS17685 and AOA12_RS21070 | -
[Acyl-carrier-protein] acetyltransferase | CoA + H+ + hexadecanoyl-acp ⇌ Palmitoyl-CoA + ACP | cytosol | - | AOA12_RS11230 | -
Malonyl-CoA:[acyl-carrier-protein] S-malonyltransferase | H+ + Malonyl-CoA + ACP ⇌ CoA + Malonyl-acyl-carrierprotein- | cytosol | 2.3.1.39, 2.3.1.85, 2.3.1.86 | AOA12_RS11230 | -
hexanoyl-[acyl-carrier protein]:malonyl-[acyl-carrier-protein] C-acyltransferase (decarboxylating) | H+ + Hexanoyl-ACP + Malonyl-acyl-carrierprotein- → CO2 + 3-oxooctanoyl-acp + ACP | cytosol | 2.3.1.179, 2.3.1.180, 2.3.1.41 | AOA12_RS11235 and AOA12_RS01450 and AOA12_RS18645 and AOA12_RS11245 | -
(3R)-3-Hydroxyoctanoyl-[acyl-carrier-protein]:NADP+ oxidoreductase | NADP + (R)-3-Hydroxyoctanoyl-[acyl-carrier protein] ⇌ NADPH + H+ + 3-oxooctanoyl-acp | cytosol | 1.1.1.100, 2.3.1.85, 2.3.1.86 | AOA12_RS19240 and AOA12_RS12820 and AOA12_RS18195 and AOA12_RS13225 and AOA12_RS20000 and AOA12_RS20050 and AOA12_RS18180 and AOA12_RS16065 and AOA12_RS14670 and AOA12_RS22060 and AOA12_RS20475 and AOA12_RS06545 and AOA12_RS20355 and AOA12_RS18760 and AOA12_RS02800 and AOA12_RS08755 and AOA12_RS18980 and AOA12_RS02500 and AOA12_RS02375 and AOA12_RS21070 and AOA12_RS12480 and AOA12_RS04850 and AOA12_RS11595 and AOA12_RS04895 and AOA12_RS13245 and AOA12_RS02475 and AOA12_RS04720 and AOA12_RS21105 and AOA12_RS19260 and AOA12_RS04675 and AOA12_RS13240 and AOA12_RS15100 and AOA12_RS02025 and AOA12_RS04665 and AOA12_RS17685 and AOA12_RS04635 and AOA12_RS02525 | -
acetyl-CoA:[acyl-carrier-protein] S-acetyltransferase | Acetyl-CoA + ACP ⇌ CoA + Acetyl-ACP | cytosol | 2.3.1.179, 2.3.1.180, 2.3.1.38 | AOA12_RS11235 and AOA12_RS01450 and AOA12_RS18645 and AOA12_RS11245 | -
Acyl-[acyl-carrier-protein]:malonyl-[acyl-carrier-protein] C-acyltransferase (decarboxylating) | Malonyl-acyl-carrierprotein- + Acetyl-ACP → CO2 + Acetoacetyl-ACP + ACP | cytosol | 2.3.1.179, 2.3.1.180, 2.3.1.41 | AOA12_RS18645 and AOA12_RS01450 and AOA12_RS11235 and AOA12_RS11245 | -
(3R)-3-Hydroxybutanoyl-[acyl-carrier protein]:NADP+ oxidoreductase | NADP + (R)-3-Hydroxybutanoyl-[acyl-carrier protein] ⇌ NADPH + Acetoacetyl-ACP | cytosol | 1.1.1.100, 2.3.1.85, 2.3.1.86 | AOA12_RS19240 and AOA12_RS12820 and AOA12_RS18195 and AOA12_RS13225 and AOA12_RS20000 and AOA12_RS20050 and AOA12_RS18180 and AOA12_RS16065 and AOA12_RS14670 and AOA12_RS20475 and AOA12_RS22060 and AOA12_RS06545 and AOA12_RS20355 and AOA12_RS18760 and AOA12_RS02800 and AOA12_RS08755 and AOA12_RS18980 and AOA12_RS02500 and AOA12_RS02375 and AOA12_RS21070 and AOA12_RS12480 and AOA12_RS04850 and AOA12_RS11595 and AOA12_RS04895 and AOA12_RS13245 and AOA12_RS02475 and AOA12_RS04720 and AOA12_RS21105 and AOA12_RS19260 and AOA12_RS04675 and AOA12_RS13240 and AOA12_RS15100 and AOA12_RS02025 and AOA12_RS04665 and AOA12_RS17685 and AOA12_RS04635 and AOA12_RS02525 | -
fatty-acyl-ACP synthase (n-C14:0ACP), mitochondrial | H2O + 2 NADP + CO2 + Myristoyl-ACP + ACP → 2 NADPH + 2 H+ + Dodecanoyl-ACP + Malonyl-acyl-carrierprotein- | cytosol | - | - | -
dodecanoyl-[acyl-carrier-protein]:malonyl-[acyl-carrier-protein] C-acyltransferase (decarboxylating) | Dodecanoyl-ACP + Malonyl-acyl-carrierprotein- → CO2 + 3-oxotetradecanoyl-acp + ACP | cytosol | 2.3.1.179, 2.3.1.180, 2.3.1.41 | AOA12_RS18645 and AOA12_RS01450 and AOA12_RS11235 and AOA12_RS11245 | -
(3R)-3-Hydroxytetradecanoyl-[acyl-carrier-protein]:NADP+ oxidoreductase | NADP + HMA ⇌ NADPH + 3-oxotetradecanoyl-acp | cytosol | 1.1.1.100, 2.3.1.85, 2.3.1.86 | AOA12_RS19240 and AOA12_RS12820 and AOA12_RS18195 and AOA12_RS13225 and AOA12_RS20000 and AOA12_RS20050 and AOA12_RS18180 and AOA12_RS16065 and AOA12_RS14670 and AOA12_RS20475 and AOA12_RS22060 and AOA12_RS06545 and AOA12_RS20355 and AOA12_RS18760 and AOA12_RS02800 and AOA12_RS08755 and AOA12_RS18980 and AOA12_RS02500 and AOA12_RS02375 and AOA12_RS21070 and AOA12_RS12480 and AOA12_RS04850 and AOA12_RS11595 and AOA12_RS04895 and AOA12_RS13245 and AOA12_RS02475 and AOA12_RS04720 and AOA12_RS21105 and AOA12_RS19260 and AOA12_RS04675 and AOA12_RS13240 and AOA12_RS15100 and AOA12_RS02025 and AOA12_RS04665 and AOA12_RS04635 and AOA12_RS17685 and AOA12_RS02525 | -
Decanoyl-[acyl-carrier protein]:malonyl-[acyl-carrier-protein] C-acyltransferase (decarboxylating) | Decanoyl-ACP + Malonyl-acyl-carrierprotein- → CO2 + 3-oxododecanoyl-acp + ACP | cytosol | 2.3.1.179, 2.3.1.180, 2.3.1.41 | AOA12_RS18645 and AOA12_RS01450 and AOA12_RS11235 and AOA12_RS11245 | -
(3R)-3-Hydroxydodecanoyl-[acyl-carrier-protein]:NADP+ oxidoreductase | NADP + D-3-Hydroxydodecanoyl-[acp] ⇌ NADPH + 3-oxododecanoyl-acp | cytosol | 1.1.1.100, 2.3.1.85, 2.3.1.86 | AOA12_RS19240 and AOA12_RS12820 and AOA12_RS18195 and AOA12_RS13225 and AOA12_RS20000 and AOA12_RS20050 and AOA12_RS18180 and AOA12_RS16065 and AOA12_RS14670 and AOA12_RS20475 and AOA12_RS22060 and AOA12_RS06545 and AOA12_RS20355 and AOA12_RS18760 and AOA12_RS02525 and AOA12_RS02800 and AOA12_RS08755 and AOA12_RS18980 and AOA12_RS02500 and AOA12_RS02375 and AOA12_RS12480 and AOA12_RS04850 and AOA12_RS11595 and AOA12_RS13245 and AOA12_RS04895 and AOA12_RS02475 and AOA12_RS04720 and AOA12_RS21105 and AOA12_RS19260 and AOA12_RS13240 and AOA12_RS04675 and AOA12_RS15100 and AOA12_RS02025 and AOA12_RS04635 and AOA12_RS17685 and AOA12_RS04665 and AOA12_RS21070 | -
Tetradecanoyl-[acyl-carrier protein]:malonyl-[acyl-carrier-protein] C-acyltransferase (decarboxylating) | Myristoyl-ACP + Malonyl-acyl-carrierprotein- → CO2 + 3-oxohexadecanoyl-acp + ACP | cytosol | 2.3.1.179, 2.3.1.180, 2.3.1.41 | AOA12_RS11235 and AOA12_RS01450 and AOA12_RS18645 and AOA12_RS11245 | -
(3R)-3-Hydroxypalmitoyl-[acyl-carrier-protein]:NADP+ oxidoreductase | NADP + R-3-hydroxypalmitoyl-acyl-carrierprotein- ⇌ NADPH + 3-oxohexadecanoyl-acp | cytosol | 1.1.1.100, 2.3.1.85, 2.3.1.86 | AOA12_RS19240 and AOA12_RS12820 and AOA12_RS18195 and AOA12_RS13225 and AOA12_RS20000 and AOA12_RS20050 and AOA12_RS18180 and AOA12_RS16065 and AOA12_RS14670 and AOA12_RS20475 and AOA12_RS22060 and AOA12_RS06545 and AOA12_RS20355 and AOA12_RS18760 and AOA12_RS02800 and AOA12_RS08755 and AOA12_RS18980 and AOA12_RS02500 and AOA12_RS02375 and AOA12_RS21070 and AOA12_RS12480 and AOA12_RS04850 and AOA12_RS11595 and AOA12_RS13245 and AOA12_RS04895 and AOA12_RS02475 and AOA12_RS04720 and AOA12_RS21105 and AOA12_RS19260 and AOA12_RS04675 and AOA12_RS13240 and AOA12_RS15100 and AOA12_RS02025 and AOA12_RS04635 and AOA12_RS04665 and AOA12_RS17685 and AOA12_RS02525 | -
Octanoyl-[acyl-carrier protein]:malonyl-[acyl-carrier-protein] C-acyltransferase (decarboxylating) | Octanoyl-ACP + Malonyl-acyl-carrierprotein- → CO2 + 3-oxodecanoyl-acp + ACP | cytosol | 2.3.1.179, 2.3.1.180, 2.3.1.41 | AOA12_RS11235 and AOA12_RS01450 and AOA12_RS18645 and AOA12_RS11245 | -
(3R)-3-Hydroxydecanoyl-[acyl-carrier-protein]:NADP+ oxidoreductase | NADP + (R)-3-Hydroxydecanoyl-[acyl-carrier protein] ⇌ NADPH + H+ + 3-oxodecanoyl-acp | cytosol | 1.1.1.100, 2.3.1.85, 2.3.1.86 | AOA12_RS19240 and AOA12_RS12820 and AOA12_RS18195 and AOA12_RS13225 and AOA12_RS20000 and AOA12_RS20050 and AOA12_RS18180 and AOA12_RS16065 and AOA12_RS14670 and AOA12_RS22060 and AOA12_RS20475 and AOA12_RS06545 and AOA12_RS20355 and AOA12_RS18760 and AOA12_RS02525 and AOA12_RS02800 and AOA12_RS08755 and AOA12_RS18980 and AOA12_RS02500 and AOA12_RS02375 and AOA12_RS12480 and AOA12_RS04850 and AOA12_RS11595 and AOA12_RS13245 and AOA12_RS04895 and AOA12_RS02475 and AOA12_RS04720 and AOA12_RS21105 and AOA12_RS19260 and AOA12_RS13240 and AOA12_RS04675 and AOA12_RS15100 and AOA12_RS02025 and AOA12_RS04665 and AOA12_RS04635 and AOA12_RS17685 and AOA12_RS21070 | -
biotin-carboxyl-carrier-protein:carbon-dioxide ligase (ADP-forming) | ATP + H2CO3 + Holo-[carboxylase] ⇌ ADP + Phosphate + H+ + Carboxybiotin-carboxyl-carrier protein | cytosol | 6.3.4.14 | AOA12_RS05300 and AOA12_RS12810 | -
Tetradecanoyl-[acyl-carrier protein]:malonyl-CoA C-acyltransferase(decarboxylating, oxoacyl- and enoyl-reducing and thioester-hydrolysing) | NADPH + 2 H+ + (2E)-Tetradecenoyl-[acp] → NADP + Myristoyl-ACP | cytosol | 1.3.1.10, 2.3.1.85 | AOA12_RS09815 | -
Decanoyl-[acyl-carrier protein]:malonyl-CoA C-acyltransferase(decarboxylating, oxoacyl- and enoyl-reducing and thioester-hydrolysing) | NADPH + 2 H+ + (2E)-Decenoyl-[acp] → NADP + Decanoyl-ACP | cytosol | 1.3.1.10, 2.3.1.85 | AOA12_RS09815 | -
fatty-acid--CoA ligase (hexadecenoate), peroxisomal | ATP + CoA + hexadecenoate → PPi + AMP + Hexadecenoyl-CoA | cytosol | - | AOA12_RS08860 and AOA12_RS18890 and AOA12_RS18600 and AOA12_RS18280 and AOA12_RS06720 and AOA12_RS13095 and AOA12_RS02480 and AOA12_RS17880 and AOA12_RS18735 and AOA12_RS18635 and AOA12_RS13235 and AOA12_RS12345 and AOA12_RS18975 and AOA12_RS18755 and AOA12_RS10190 and AOA12_RS18895 and AOA12_RS08285 and AOA12_RS02575 and AOA12_RS18880 and AOA12_RS17680 | -
Hexanoyl-[acyl-carrier protein]:oxoacyl- and enoyl-reducing and thioester-hydrolysing) | NADPH + H+ + (2E)-Hexenoyl-[acp] → NADP + Hexanoyl-ACP | cytosol | 1.3.1.10, 1.3.1.39, 2.3.1.85 | AOA12_RS09815 | -
Palmitate:CoA ligase (AMP-forming) | ATP + CoA + Palmitate → PPi + AMP + H+ + Palmitoyl-CoA | cytosol | 6.2.1.3 | AOA12_RS08860 and AOA12_RS18280 and AOA12_RS18890 and AOA12_RS18600 and AOA12_RS13095 and AOA12_RS02480 and AOA12_RS06720 and AOA12_RS17880 and AOA12_RS18735 and AOA12_RS18635 and AOA12_RS12345 and AOA12_RS13235 and AOA12_RS18975 and AOA12_RS18755 and AOA12_RS18895 and AOA12_RS10190 and AOA12_RS08285 and AOA12_RS02575 and AOA12_RS18880 and AOA12_RS17680 | -
Hexadecanoyl-[acyl-carrier protein:malonyl-CoA C-acyltransferase(decarboxylating, oxoacyl- and enoyl-reducing and thioester-hydrolysing) | NADPH + H+ + (2E)-Hexadecenoyl-[acp] → NADP + hexadecanoyl-acp | cytosol | 1.3.1.10, 2.3.1.85 | AOA12_RS09815 | -
Dodecanoyl-[acyl-carrier protein]: malonyl-CoA C-acyltransferase(decarboxylating, oxoacyl- and enoyl-reducing and thioester-hydrolysing) | NADPH + 2 H+ + (2E)-Dodecenoyl-[acp] → NADP + Dodecanoyl-ACP | cytosol | 1.3.1.10, 1.3.1.39, 2.3.1.85 | AOA12_RS09815 | -
Octanoyl-[acyl-carrier protein]:malonyl-CoA C-acyltransferase(decarboxylating, oxoacyl- and enoyl-reducing and thioester-hydrolysing) | NADPH + H+ + (2E)-Octenoyl-[acp] → NADP + Octanoyl-ACP | cytosol | 1.3.1.10, 1.3.1.39, 2.3.1.85 | AOA12_RS09815 | -

Genes: AOA12_RS09815, AOA12_RS18645, AOA12_RS01450, AOA12_RS11235, AOA12_RS11245, AOA12_RS05300, AOA12_RS12810, AOA12_RS11230, AOA12_RS19240, AOA12_RS12820, AOA12_RS18195, AOA12_RS13225, AOA12_RS20000, AOA12_RS20050, AOA12_RS18180, AOA12_RS16065, AOA12_RS14670, AOA12_RS20475, AOA12_RS22060, AOA12_RS06545, AOA12_RS20355, AOA12_RS18760, AOA12_RS02800, AOA12_RS08755, AOA12_RS18980, AOA12_RS02500, AOA12_RS02375, AOA12_RS21070, AOA12_RS12480, AOA12_RS04850, AOA12_RS11595, AOA12_RS13245, AOA12_RS04895, AOA12_RS02475, AOA12_RS04720, AOA12_RS21105, AOA12_RS19260, AOA12_RS04675, AOA12_RS13240, AOA12_RS15100, AOA12_RS02025, AOA12_RS04635, AOA12_RS04665, AOA12_RS17685, AOA12_RS02525, AOA12_RS08860, AOA12_RS18890, AOA12_RS18600, AOA12_RS18280, AOA12_RS06720, AOA12_RS13095, AOA12_RS02480, AOA12_RS17880, AOA12_RS18735, AOA12_RS18635, AOA12_RS13235, AOA12_RS12345, AOA12_RS18975, AOA12_RS18755, AOA12_RS10190, AOA12_RS18895, AOA12_RS08285, AOA12_RS02575, AOA12_RS18880, AOA12_RS17680